Glycolysis / Gluconeogenesis - Mesoplasma lactucae
KEGG pathway mlac00010
Organism: Mesoplasma lactucae (Prokaryotes > Bacteria > Mycoplasmatota > Mesoplasma)
Genes are placed on KEGG's reference pathway by orthology. The organism may not use every step.
Class: Metabolism > Carbohydrate metabolism

Glycolysis (Embden-Meyerhof pathway), glucose => pyruvate (module M00001, complete in this genome):
(1) alpha-D-Glucose => alpha-D-Glucose 6-phosphate. ATP + alpha-D-Glucose <=> ADP + alpha-D-Glucose 6-phosphate (R01786, EC 2.7.1.2). Catalysed by glucokinase: CP520_01360.
(2) alpha-D-Glucose 6-phosphate <=> D-Fructose 6-phosphate (R13199, EC 5.3.1.9). Catalysed by glucose-6-phosphate isomerase: CP520_01955.
(3) D-Fructose 6-phosphate => D-Fructose 1,6-bisphosphate. ATP + D-Fructose 6-phosphate <=> ADP + D-Fructose 1,6-bisphosphate (R00756, EC 2.7.1.11). Catalysed by 6-phosphofructokinase 1: pfkA (CP520_00420).
(4) D-Fructose 1,6-bisphosphate <=> Glycerone phosphate + D-Glyceraldehyde 3-phosphate (R01068, EC 4.1.2.13). Catalysed by fructose-bisphosphate aldolase, class II: fba (CP520_03400).
(5) Glycerone phosphate <=> D-Glyceraldehyde 3-phosphate. D-Glyceraldehyde 3-phosphate <=> Glycerone phosphate (R01015, EC 5.3.1.1). Catalysed by triosephosphate isomerase (TIM): CP520_02425.
(6) D-Glyceraldehyde 3-phosphate <=> 3-Phospho-D-glyceroyl phosphate. D-Glyceraldehyde 3-phosphate + Orthophosphate + NAD+ <=> 3-Phospho-D-glyceroyl phosphate + NADH + H+ (R01061, EC 1.2.1.12). Catalysed by glyceraldehyde 3-phosphate dehydrogenase (phosphorylating): gap (CP520_02190).
(7) 3-Phospho-D-glyceroyl phosphate <=> 3-Phospho-D-glycerate. ATP + 3-Phospho-D-glycerate <=> ADP + 3-Phospho-D-glyceroyl phosphate (R01512, EC 2.7.2.3). Catalysed by phosphoglycerate kinase: pgk (CP520_02185).
(8) 3-Phospho-D-glycerate <=> 2-Phospho-D-glycerate. 2-Phospho-D-glycerate <=> 3-Phospho-D-glycerate (R01518, EC 5.4.2.12). Catalysed by 2,3-bisphosphoglycerate-independent phosphoglycerate mutase: CP520_02415.
(9) 2-Phospho-D-glycerate <=> Phosphoenolpyruvate. 2-Phospho-D-glycerate <=> Phosphoenolpyruvate + H2O (R00658, EC 4.2.1.11). Catalysed by enolase 1/2/3: CP520_02320.
(10) Phosphoenolpyruvate => Pyruvate. ATP + Pyruvate <=> ADP + Phosphoenolpyruvate (R00200, EC 2.7.1.40). Catalysed by pyruvate kinase: pyk (CP520_00425).

Further reactions:
  beta-D-Glucose => beta-D-Glucose 6-phosphate. ATP + beta-D-Glucose <=> ADP + beta-D-Glucose 6-phosphate (R01600, EC 2.7.1.2). Catalysed by glucokinase: CP520_01360.
  alpha-D-Glucose 6-phosphate <=> beta-D-Glucose 6-phosphate (R02739, EC 5.3.1.9). Catalysed by glucose-6-phosphate isomerase: CP520_01955.
  alpha-D-Glucose 6-phosphate <=> beta-D-Fructose 6-phosphate (R02740, EC 5.3.1.9). Catalysed by glucose-6-phosphate isomerase: CP520_01955.
  D-Glyceraldehyde 3-phosphate => 3-Phospho-D-glycerate. D-Glyceraldehyde 3-phosphate + NADP+ + H2O <=> 3-Phospho-D-glycerate + NADPH + H+ (R01058, EC 1.2.1.9). Catalysed by glyceraldehyde-3-phosphate dehydrogenase (NADP+): CP520_01870.
  (S)-Lactate <=> Pyruvate. (S)-Lactate + NAD+ <=> Pyruvate + NADH + H+ (R00703, EC 1.1.1.27). Catalysed by L-lactate dehydrogenase: CP520_01420.
  D-Glucose 1-phosphate <=> alpha-D-Glucose 6-phosphate (R00959, EC 5.4.2.2). Catalysed by phosphoglucomutase: CP520_00390.
  D-Glucose => alpha-D-Glucose 6-phosphate. Protein N(pi)-phospho-L-histidine + D-Glucose <=> Protein histidine + alpha-D-Glucose 6-phosphate (R02738, EC 2.7.1.199). Catalysed by glucose PTS system EIICB or EIICBA component: CP520_01410.

Modules complete in this genome:
  Glycolysis, core module involving three-carbon compounds (M00002)
  Glycolysis (Embden-Meyerhof pathway), glucose => pyruvate (M00001)
